Organism: Erythrobacter litoralis. Proteins placed by automatic annotation (unreviewed entries).

Other members. Genes: EH32_01240 (A0A074MKJ1)

Pathway: fatty acid beta-oxidation (lipid metabolism) in Erythrobacter litoralis.
